Pathway: succinyl-CoA:3-oxoacid transferase deficiency pathway
Species: Pan paniscus
Database: Rat Genome Database Pathway Ontology annotations
Description: An acidosis caused by alteration in the ketone bodies metabolic pathway due to defects in the 3-oxoacid CoA transferase 1 enzyme.
Identifier: PW:0002549
Synonyms: ketoacidosis due to SCOT deficiency pathway; SCOT deficiency pathway; succinyl-CoA:acetoacetate transferase deficiency pathway
Parent terms: is a acidosis pathway
Evidence codes: ISO sequence orthology

Genes annotated directly: ISO from SMPDB (5):
- ACAT1 (acetyl-CoA acetyltransferase 1)
- BDH1 (3-hydroxybutyrate dehydrogenase 1)
- HMGCL (3-hydroxy-3-methylglutaryl-CoA lyase)
- HMGCS2 (3-hydroxy-3-methylglutaryl-CoA synthase 2)
- OXCT1 (3-oxoacid CoA-transferase 1)
